A KEGG organism pathway
Organism: Cervus canadensis (wapiti) (Eukaryotes > Animals > Mammals > Artiodactyla)
Derived from the reference map by orthology, which does not show that the pathway is active here.

Interactions and regulation (reference wiring, genes placed by orthology)
* EGF activates EGFR group (EGFR, PDGFRA, PDGFRB, KIT, INSR).
* EGFR group activates GRB2, SHC1/SHC3/SHC4, GAB1/GAB2, PTPN11 and PIK3CD group (PIK3CD, PIK3CA, PIK3R2, PIK3R1, PIK3R3, 122445271 [PIK3CA_B_D]).
* SHC1/SHC3/SHC4 activates SOS1/SOS2.
* SOS1/SOS2 activates HRAS group (HRAS, KRAS, NRAS, MRAS, RRAS, RRAS2, 122446047 [KRAS], 122438934 [RRAS2]).
* HRAS group activates RALGDS.
* RALGDS activates RALA/RALB.
* RALA/RALB activates PLD2/PLD1.
* PLD2/PLD1 activates Phosphatidate.
* Phosphatidate activates MTOR, SPHK2/SPHK1, RAF1 and PIP5K1C/PIP5K1B/PIP5K1A.
* RAF1 activates MAP2K1 group (MAP2K1, 122440231 [MAP2K2], 122440910 [MAP2K2], 122446062 [MAP2K2]) by phosphorylation.
* MAP2K1 group activates MAPK3/MAPK1/122447261 [ERK] by phosphorylation.
* SPHK2/SPHK1 activates Sphingosine 1-phosphate.
* PIP5K1C/PIP5K1B/PIP5K1A activates 1-Phosphatidyl-D-myo-inositol 4,5-bisphosphate.
* 1-Phosphatidyl-D-myo-inositol 4,5-bisphosphate activates PLD2/PLD1.
* GRB2 activates SOS1/SOS2.
* PTPN11 activates SOS1/SOS2.
* GAB1/GAB2 activates SOS1/SOS2.
* PIK3CD group activates Phosphatidylinositol-3,4,5-trisphosphate.
* Phosphatidylinositol-3,4,5-trisphosphate activates AKT2/AKT3/AKT1, ARF1 group (ARF1, ARF6, 122440111 [ARF1_2], 122448790 [ARF1_2]) and RHOA.
* AKT2/AKT3/AKT1 inhibits TSC1/TSC2 by phosphorylation.
* TSC1/TSC2 inhibits RHEB.
* RHEB activates MTOR.
* RHOA activates PLD2/PLD1.
* ARF1 group activates PLD2/PLD1.
* PDGFA/PDGFD/PDGFC activates EGFR group.
* KITLG activates EGFR group.
* INS activates EGFR group.
* PLCG1/PLCG2 activates D-myo-Inositol 1,4,5-trisphosphate and Diacylglycerol.
* Diacylglycerol activates PRKCA.
* PRKCA activates PLD2/PLD1.
* F2 activates AGTR1 group (AGTR1, F2R, GRM1, GRM2, GRM3, GRM4, GRM5, GRM6, GRM7, GRM8, AVPR1A, AVPR1B, AVPR2, LPAR1, LPAR2, LPAR3, LPAR4, LPAR5, LPAR6, PTGFR, 122426789 [CXCR1], 122426699 [CXCR2]).
* AGTR1 group indirectly activates PLCB4 group (PLCB4, PLCB1, PLCB3, PLCB2).
* AGTR1 group activates GNA12, GNA13 and 122448612 [GNAS]/122448614 [GNAS]/122454307 [GNAS].
* GNA12 activates PTK2B.
* PTK2B activates RHOA.
* PLCB4 group activates Diacylglycerol.
* 122448612 [GNAS]/122448614 [GNAS]/122454307 [GNAS] activates ADCY1 group (ADCY1, ADCY2, ADCY3, ADCY4, ADCY5, ADCY6, ADCY7, ADCY8, ADCY9).
* ADCY1 group activates 3',5'-Cyclic AMP.
* 3',5'-Cyclic AMP activates RAPGEF3/RAPGEF4.
* RAPGEF3/RAPGEF4 activates RRAS/RRAS2/122438934 [RRAS2].
* RRAS/RRAS2/122438934 [RRAS2] activates PLD2/PLD1.
* GNA13 activates PIK3CG/PIK3R5/PIK3R6.
* PIK3CG/PIK3R5/PIK3R6 activates Phosphatidylinositol-3,4,5-trisphosphate.
* Phosphatidylinositol-3,4,5-trisphosphate activates CYTH2 group (CYTH2, CYTH1, CYTH4, CYTH3).
* CYTH2 group activates ARF1/122440111 [ARF1_2]/122448790 [ARF1_2].
* ARF1/122440111 [ARF1_2]/122448790 [ARF1_2] activates PLD2/PLD1.
* AGT activates AGTR1 group.
* FCER1A/MS4A2/FCER1G activates FYN and SYK.
* FYN activates GAB2 by phosphorylation.
* GAB2 activates PIK3CD group.
* SYK activates GAB2 by phosphorylation.
* AVP activates AGTR1 group.
* Prostaglandin F2alpha activates AGTR1 group.
* 1-Acyl-sn-glycerol 3-phosphate activates AGTR1 group.
* L-Glutamate activates AGTR1 group.
* CXCL8/122428482 [IL8] activates AGTR1 group.

Genes
* EGF (122422171): LOW QUALITY PROTEIN: pro-epidermal growth factor [K04357]
* PDGFA (122433132): platelet-derived growth factor subunit A isoform X1 [K04359]
* PDGFD (122449654): platelet-derived growth factor D isoform X1 [K05450]
* PDGFC (122453611): platelet-derived growth factor C isoform X1 [K05450]
* KITLG (122427126): kit ligand isoform X1 [K05461]
* INS (122430981): insulin [K04526]
* EGFR (122424243): epidermal growth factor receptor [K04361; EC 2.7.10.1]
* PDGFRA (122427991): platelet-derived growth factor receptor alpha isoform X1 [K04363; EC 2.7.10.1]
* PDGFRB (122439706): platelet-derived growth factor receptor beta isoform X1 [K05089; EC 2.7.10.1]
* KIT (122428200): mast/stem cell growth factor receptor Kit isoform X1 [K05091; EC 2.7.10.1]
* INSR (122440366): insulin receptor isoform X1 [K04527; EC 2.7.10.1]
* GRB2 (122436698): growth factor receptor-bound protein 2 [K04364]
* GAB1 (122452084): GRB2-associated-binding protein 1 isoform X1 [K09593]
* GAB2 (122431355): GRB2-associated-binding protein 2 isoform X1 [K08091]
* SHC1 (122432839): SHC-transforming protein 1 isoform X1 [K06279]
* SHC3 (122431762): SHC-transforming protein 3 isoform X1 [K17448]
* SHC4 (122443633): SHC-transforming protein 4 [K17449]
* PTPN11 (122422795): tyrosine-protein phosphatase non-receptor type 11 isoform X1 [K07293; EC 3.1.3.48]
* SOS1 (122441591): son of sevenless homolog 1 isoform X1 [K03099]
* SOS2 (122443464): son of sevenless homolog 2 isoform X1 [K03099]
* HRAS (122430591): GTPase HRas isoform X1 [K02833]
* KRAS (122423876): GTPase KRas isoform X1 [K07827]
* 122446047: GTPase KRas [K07827]
* NRAS (122435924): GTPase NRas [K07828]
* MRAS (122445280): ras-related protein M-Ras isoform X1 [K07831]
* RRAS (122421012): ras-related protein R-Ras [K07829]
* RRAS2 (122449591): ras-related protein R-Ras2 [K07830]
* 122438934: ras-related protein R-Ras2-like [K07830]
* RALGDS (122442306): ral guanine nucleotide dissociation stimulator isoform X1 [K08732]
* RALA (122438558): ras-related protein Ral-A [K07834]
* RALB (122453526): ras-related protein Ral-B [K07835]
* PIK3CD (122451688): phosphatidylinositol 4,5-bisphosphate 3-kinase catalytic subunit delta isoform isoform X1 [K00922; EC 2.7.1.153]
* 122445271: phosphatidylinositol 4 [K00922; EC 2.7.1.153]
* PIK3CA (122444906): phosphatidylinositol 4,5-bisphosphate 3-kinase catalytic subunit alpha isoform [K00922; EC 2.7.1.153]
* PIK3R2 (122440740): LOW QUALITY PROTEIN: phosphatidylinositol 3-kinase regulatory subunit beta [K02649]
* PIK3R1 (122454626): phosphatidylinositol 3-kinase regulatory subunit alpha isoform X1 [K02649]
* PIK3R3 (122437038): phosphatidylinositol 3-kinase regulatory subunit gamma isoform X1 [K02649]
* AKT2 (122420500): RAC-beta serine/threonine-protein kinase [K04456; EC 2.7.11.1]
* AKT3 (122452448): RAC-gamma serine/threonine-protein kinase isoform X1 [K04456; EC 2.7.11.1]
* AKT1 (122455107): RAC-alpha serine/threonine-protein kinase [K04456; EC 2.7.11.1]
* TSC1 (122442300): hamartin isoform X1 [K07206]
* TSC2 (122433316): tuberin isoform X1 [K07207]
* RHEB (122438889): GTP-binding protein Rheb [K07208]
* MTOR (122452383): serine/threonine-protein kinase mTOR [K07203; EC 2.7.11.1]
* RHOA (122424963): transforming protein RhoA [K04513]
* ARF1 (122440617): ADP-ribosylation factor 1 [K07937]
* 122440111: ADP-ribosylation factor 2 [K07937]
* 122448790: ADP-ribosylation factor 1 [K07937]
* ARF6 (122443461): ADP-ribosylation factor 6 [K07941]
* PLCG1 (122448704): 1-phosphatidylinositol 4,5-bisphosphate phosphodiesterase gamma-1 [K01116; EC 3.1.4.11]
* PLCG2 (122420118): 1-phosphatidylinositol 4,5-bisphosphate phosphodiesterase gamma-2 isoform X1 [K05859; EC 3.1.4.11]
* FCER1A (122426959): high affinity immunoglobulin epsilon receptor subunit alpha [K08089]
* MS4A2 (122450365): high affinity immunoglobulin epsilon receptor subunit beta [K08090]
* FCER1G (122430454): high affinity immunoglobulin epsilon receptor subunit gamma [K07983]
* FYN (122422629): tyrosine-protein kinase Fyn isoform X1 [K05703; EC 2.7.10.2]
* SYK (122431765): tyrosine-protein kinase SYK isoform X1 [K05855; EC 2.7.10.2]
* PRKCA (122424748): protein kinase C alpha type isoform X1 [K02677; EC 2.7.11.13]
* PLD2 (122446442): phospholipase D2 isoform X1 [K01115; EC 3.1.4.4]
* PLD1 (122444937): phospholipase D1 isoform X1 [K01115; EC 3.1.4.4]
* PLA2G4A (122452049): cytosolic phospholipase A2 isoform X1 [K16342; EC 3.1.1.4]
* PLA2G4B (122443430): cytosolic phospholipase A2 beta isoform X1 [K16342; EC 3.1.1.4]
* PLA2G4E (122443435): cytosolic phospholipase A2 epsilon isoform X1 [K16342; EC 3.1.1.4]
* PLA2G4D (122444120): cytosolic phospholipase A2 delta isoform X1 [K16342; EC 3.1.1.4]
* PLA2G4F (122444121): cytosolic phospholipase A2 zeta isoform X1 [K16342; EC 3.1.1.4]
* AGPAT2 (122442348): 1-acyl-sn-glycerol-3-phosphate acyltransferase beta [K13509; EC 2.3.1.51]
* AGPAT1 (122429910): 1-acyl-sn-glycerol-3-phosphate acyltransferase alpha [K13509; EC 2.3.1.51]
* AGPAT4 (122434126): 1-acyl-sn-glycerol-3-phosphate acyltransferase delta isoform X1 [K13523; EC 2.3.1.51, 2.3.1.-]
* AGPAT3 (122445400): 1-acyl-sn-glycerol-3-phosphate acyltransferase gamma [K13523; EC 2.3.1.51, 2.3.1.-]
* AGPAT5 (122432406): 1-acyl-sn-glycerol-3-phosphate acyltransferase epsilon [K19007; EC 2.3.1.51]
* SPHK2 (122420263): sphingosine kinase 2 isoform X1 [K04718; EC 2.7.1.91]
* SPHK1 (122437088): sphingosine kinase 1 isoform X1 [K04718; EC 2.7.1.91]
* RAF1 (122425059): RAF proto-oncogene serine/threonine-protein kinase isoform X1 [K04366; EC 2.7.11.1]
* MAP2K1 (122443062): dual specificity mitogen-activated protein kinase kinase 1 isoform X1 [K04368; EC 2.7.12.2]
* 122440231: dual specificity mitogen-activated protein kinase kinase 2-like [K04369; EC 2.7.12.2]
* 122440910: dual specificity mitogen-activated protein kinase kinase 2-like [K04369; EC 2.7.12.2]
* 122446062: LOW QUALITY PROTEIN: dual specificity mitogen-activated protein kinase kinase 2-like [K04369; EC 2.7.12.2]
* 122447261: mitogen-activated protein kinase 1-like [K04371; EC 2.7.11.24]
* MAPK3 (122433033): mitogen-activated protein kinase 3 [K04371; EC 2.7.11.24]
* MAPK1 (122455309): mitogen-activated protein kinase 1 [K04371; EC 2.7.11.24]
* PIP5K1C (122440187): phosphatidylinositol 4-phosphate 5-kinase type-1 gamma isoform X1 [K00889; EC 2.7.1.68]
* PIP5K1B (122453224): phosphatidylinositol 4-phosphate 5-kinase type-1 beta isoform X1 [K00889; EC 2.7.1.68]
* PIP5K1A (122434565): phosphatidylinositol 4-phosphate 5-kinase type-1 alpha isoform X1 [K00889; EC 2.7.1.68]
* DGKI (122438692): diacylglycerol kinase iota isoform X1 [K00901; EC 2.7.1.107]
* DGKH (122447554): diacylglycerol kinase eta isoform X1 [K00901; EC 2.7.1.107]
* DGKZ (122449501): diacylglycerol kinase zeta isoform X1 [K00901; EC 2.7.1.107]
* DGKE (122451030): diacylglycerol kinase epsilon isoform X1 [K00901; EC 2.7.1.107]
* DGKK (122435554): diacylglycerol kinase kappa [K00901; EC 2.7.1.107]
* DGKA (122427273): diacylglycerol kinase alpha isoform X1 [K00901; EC 2.7.1.107]
* DGKG (122444826): diacylglycerol kinase gamma isoform X1 [K00901; EC 2.7.1.107]
* 122436954: diacylglycerol kinase alpha-like [K00901; EC 2.7.1.107]
* DGKD (122437276): diacylglycerol kinase delta isoform X1 [K00901; EC 2.7.1.107]
* DGKQ (122428477): diacylglycerol kinase theta isoform X1 [K00901; EC 2.7.1.107]
* DGKB (122438155): diacylglycerol kinase beta isoform X1 [K00901; EC 2.7.1.107]
* 122440305: phospholipid phosphatase 3-like [K01080; EC 3.1.3.4, 3.1.3.113, 3.1.3.114, 3.1.3.115]
* PLPP1 (122454272): phospholipid phosphatase 1 isoform X1 [K01080; EC 3.1.3.4, 3.1.3.113, 3.1.3.114, 3.1.3.115]
* PLPP3 (122436919): phospholipid phosphatase 3 [K01080; EC 3.1.3.4, 3.1.3.113, 3.1.3.114, 3.1.3.115]
* F2 (122449815): prothrombin [K01313; EC 3.4.21.5]
* AGT (122446567): angiotensinogen [K09821]
* AVP (122448680): vasopressin-neurophysin 2-copeptin [K05242]
* CXCL8 (122428451): interleukin-8 [K10030]
* 122428482: C-X-C motif chemokine 15-like isoform X1 [K10030]
* AGTR1 (122445077): type-1 angiotensin II receptor [K04166]
* F2R (122442989): proteinase-activated receptor 1 [K03914]
* GRM1 (122434178): metabotropic glutamate receptor 1 isoform X1 [K04603]
* GRM2 (122425110): metabotropic glutamate receptor 2 [K04605]
* GRM3 (122438237): metabotropic glutamate receptor 3 [K04606]
* GRM4 (122429883): metabotropic glutamate receptor 4 isoform X1 [K04607]
* GRM5 (122430926): metabotropic glutamate receptor 5 isoform X1 [K04604]
* GRM6 (122440962): metabotropic glutamate receptor 6 [K04608]
* GRM7 (122424912): metabotropic glutamate receptor 7 [K04609]
* GRM8 (122438597): metabotropic glutamate receptor 8 isoform X1 [K04610]
* AVPR1A (122427609): vasopressin V1a receptor [K04226]
* AVPR1B (122451771): vasopressin V1b receptor [K04227]
* AVPR2 (122435276): vasopressin V2 receptor [K04228]
* LPAR1 (122432004): lysophosphatidic acid receptor 1 [K04289]
* LPAR2 (122440799): lysophosphatidic acid receptor 2 isoform X1 [K04291]
* LPAR3 (122436761): lysophosphatidic acid receptor 3 [K04294]
* LPAR4 (122435397): lysophosphatidic acid receptor 4 [K04275]
* LPAR5 (122423815): lysophosphatidic acid receptor 5 [K08390]
* LPAR6 (122447604): lysophosphatidic acid receptor 6 [K04273]
* PTGFR (122436788): prostaglandin F2-alpha receptor [K04262]
* 122426789: C-X-C chemokine receptor type 2-like [K04175]
* 122426699: C-X-C chemokine receptor type 2 isoform X1 [K05050]
* PLCB4 (122448381): 1-phosphatidylinositol 4,5-bisphosphate phosphodiesterase beta-4 isoform X1 [K05858; EC 3.1.4.11]
* PLCB1 (122448380): 1-phosphatidylinositol 4,5-bisphosphate phosphodiesterase beta-1 isoform X1 [K05858; EC 3.1.4.11]
* PLCB3 (122430651): 1-phosphatidylinositol 4,5-bisphosphate phosphodiesterase beta-3 isoform X1 [K05858; EC 3.1.4.11]
* PLCB2 (122443383): 1-phosphatidylinositol 4,5-bisphosphate phosphodiesterase beta-2 isoform X1 [K05858; EC 3.1.4.11]
* GNA12 (122432743): guanine nucleotide-binding protein subunit alpha-12 isoform X1 [K04346]
* PTK2B (122431820): protein-tyrosine kinase 2-beta isoform X1 [K05871; EC 2.7.10.2]
* GNA13 (122426182): guanine nucleotide-binding protein subunit alpha-13 [K04639]
* PIK3CG (122438308): phosphatidylinositol 4,5-bisphosphate 3-kinase catalytic subunit gamma isoform [K21289; EC 2.7.1.153]
* PIK3R5 (122445310): phosphoinositide 3-kinase regulatory subunit 5 isoform X1 [K21290]
* PIK3R6 (122445331): phosphoinositide 3-kinase regulatory subunit 6 isoform X1 [K21290]
* CYTH2 (122421109): cytohesin-2 [K18441]
* CYTH1 (122437759): cytohesin-1 isoform X1 [K18441]
* CYTH4 (122423600): cytohesin-4 [K18441]
* CYTH3 (122432882): cytohesin-3 isoform X1 [K18441]
* 122448612: guanine nucleotide-binding protein G(s) subunit alpha isoforms short isoform X1 [K04632]
* 122448614: neuroendocrine secretory protein 55 [K04632]
* 122454307: uncharacterized protein LOC122454307 [K04632]
* ADCY1 (122438514): adenylate cyclase type 1 [K08041; EC 4.6.1.1]
* ADCY2 (122454210): adenylate cyclase type 2 isoform X1 [K08042; EC 4.6.1.1]
* ADCY3 (122441999): adenylate cyclase type 3 [K08043; EC 4.6.1.1]
* ADCY4 (122443147): adenylate cyclase type 4 [K08044; EC 4.6.1.1]
* ADCY5 (122444643): adenylate cyclase type 5 [K08045; EC 4.6.1.1]
* ADCY6 (122427399): adenylate cyclase type 6 isoform X1 [K08046; EC 4.6.1.1]
* ADCY7 (122421548): adenylate cyclase type 7 [K08047; EC 4.6.1.1]
* ADCY8 (122451315): adenylate cyclase type 8 isoform X1 [K08048; EC 4.6.1.1]
* ADCY9 (122432769): adenylate cyclase type 9 isoform X1 [K08049; EC 4.6.1.1]
* RAPGEF3 (122427721): rap guanine nucleotide exchange factor 3 isoform X1 [K08014]
* RAPGEF4 (122453597): rap guanine nucleotide exchange factor 4 isoform X1 [K04351]
* DNM1 (122442213): dynamin-1 isoform X1 [K01528; EC 3.6.5.5]
* DNM3 (122452509): dynamin-3 isoform X1 [K01528; EC 3.6.5.5]
* DNM2 (122440408): dynamin-2 isoform X1 [K23484; EC 3.6.5.5]

The pathway described above: Phospholipase D signaling pathway - Cervus canadensis (wapiti)
KEGG pathway ccad04072
Class: Environmental Information Processing > Signal transduction
